Organism: Polynucleobacter antarcticus. Proteins placed by automatic annotation (unreviewed entries).

Member: glycine hydroxymethyltransferase (EC 2.1.2.1). Genes: glyA (DCO16_01360, A0A6M9PVV8)
  (6R)-5,10-methylene-5,6,7,8-tetrahydrofolate + glycine + H2O = (6S)-5,6,7,8-tetrahydrofolate + L-serine [RHEA:15481]
Member: methylenetetrahydrofolate reductase (NADH) (EC 1.5.1.54); methylenetetrahydrofolate reductase [NAD(P)H] (EC 1.5.1.20). Genes: metF (DCO16_10740, A0A6M9PUG0)
  (6S)-5-methyl-5,6,7,8-tetrahydrofolate + NAD(+) = (6R)-5,10-methylene-5,6,7,8-tetrahydrofolate + NADH + H(+) [RHEA:19821]
Member: methylenetetrahydrofolate dehydrogenase (NADP(+)) (EC 1.5.1.5); methenyltetrahydrofolate cyclohydrolase (EC 3.5.4.9). Genes: folD (DCO16_04990, A0A6M9PUP0)
  (6R)-5,10-methylene-5,6,7,8-tetrahydrofolate + NADP(+) = (6R)-5,10-methenyltetrahydrofolate + NADPH [RHEA:22812]
  (6R)-5,10-methenyltetrahydrofolate + H2O = (6R)-10-formyltetrahydrofolate + H(+) [RHEA:23700]

Pathway: tetrahydrofolate interconversion (one-carbon metabolism) in Polynucleobacter antarcticus.
